Phytohormone action > brassinosteroid > biosynthesis > steroid 5-alpha-reductase (DET2)
Solanum lycopersicum, MapMan bin assignment (MapMan store resource 539)

Identifier: 11.3.1.3
Parent bin: Phytohormone action > brassinosteroid > biosynthesis

Genes assigned to this bin (1):
- det2 (steroid 5 alpha reductase DET2)
